Organism: Rattus norvegicus (translated from human by orthology)
Evidence: text mining, prediction, high-throughput screens or automatic expansion of pathway diagrams; not curated as such by hand

Text-mined or predicted regulation:
1. Transcription factors without a cited paper, each regulates transcription of [this gene product]: A0A8I5ZMQ8, Egr1, Esr1, Hnf4a, Mitf, Prdm14, Tfap2c [PAZAR, DoRothEA confidence D]; Prox1, Srebf2 [ReMap, DoRothEA confidence D]

Target: Myh7b
Identifier: F7F0L5